# Carbohydrate metabolism > mannose metabolism > phosphomannose isomerase (PMI)

Organism: Panicum hallii
Source: MapMan bin assignment (PLAZA 5.0)

Genes assigned to this bin (2):
- Pahal.5G458500
- Pahal.8G224200

Identifier: 3.6.1
Parent bin: Carbohydrate metabolism > mannose metabolism
